Glutathione biosynthesis in Eremothecium cymbalariae DBVPG#7215

Class: Sulfur metabolism. Proteins placed by automatic annotation (unreviewed entries).

Sub-pathway: glutathione from L-cysteine and L-glutamate
Step 1 of 2: glutamate--cysteine ligase (EC 6.3.2.2). Genes: Ecym_6350 (G8JUE6)
  L-cysteine + L-glutamate + ATP = gamma-L-glutamyl-L-cysteine + ADP + phosphate + H(+) [RHEA:13285]
Step 2 of 2: glutathione synthase (EC 6.3.2.3). Genes: Ecym_2643 (G8JNT0)
  gamma-L-glutamyl-L-cysteine + glycine + ATP = glutathione + ADP + phosphate + H(+) [RHEA:13557]
